Organism: Acidihalobacter ferrooxydans. Proteins placed by automatic annotation (unreviewed entries).

Sub-pathway: L-leucine from 3-methyl-2-oxobutanoate
Step 1 of 4: 2-isopropylmalate synthase (EC 2.3.3.13). Genes: leuA (BW247_02350, A0A1P8UE29), leuA (BW247_06250, A0A1P8UG64)
  3-methyl-2-oxobutanoate + acetyl-CoA + H2O = (2S)-2-isopropylmalate + CoA + H(+) [RHEA:21524]
Step 2 of 4: 3-isopropylmalate dehydratase (EC 4.2.1.33). Genes: leuC (BW247_09830, A0A1P8UHN5), leuD (BW247_09825, A0A1P8UHP8)
  (2R,3S)-3-isopropylmalate = (2S)-2-isopropylmalate [RHEA:32287]
Step 3 of 4: 3-isopropylmalate dehydrogenase (EC 1.1.1.85). Genes: leuB (BW247_09815, A0A1P8UHP5)
  (2R,3S)-3-isopropylmalate + NAD(+) = 4-methyl-2-oxopentanoate + CO2 + NADH [RHEA:32271]
Step 4 of 4: branched-chain-amino-acid transaminase (EC 2.6.1.42). Genes: ilvE (BW247_02570, A0A1P8UE80), ilvE (BW247_09010, A0A1P8UHG3)
  L-isoleucine + 2-oxoglutarate = (S)-3-methyl-2-oxopentanoate + L-glutamate [RHEA:24801]
  L-valine + 2-oxoglutarate = 3-methyl-2-oxobutanoate + L-glutamate [RHEA:24813]
  L-leucine + 2-oxoglutarate = 4-methyl-2-oxopentanoate + L-glutamate [RHEA:18321]

Pathway: L-leucine biosynthesis (amino-acid biosynthesis) in Acidihalobacter ferrooxydans.
